Organism: Pachysolen tannophilus NRRL Y-2460. Proteins placed by automatic annotation (unreviewed entries).

Other members. Genes: PACTADRAFT_60513 (A0A1E4TRH8)

Pathway: siroheme biosynthesis (porphyrin-containing compound metabolism) in Pachysolen tannophilus NRRL Y-2460.
